Fatty acid biosynthesis in Cellulosimicrobium cellulans F16

Class: Lipid metabolism. Proteins placed by automatic annotation (unreviewed entries).

Member: beta-ketoacyl-[acyl-carrier-protein] synthase III (EC 2.3.1.180). Genes: fabH (M768_14545, A0A0M0F4S1)
  malonyl-[ACP] + acetyl-CoA + H(+) = 3-oxobutanoyl-[ACP] + CO2 + CoA [RHEA:12080]
Member: beta-ketoacyl-[acyl-carrier-protein] synthase I (EC 2.3.1.41); beta-ketoacyl-[acyl-carrier-protein] synthase II (EC 2.3.1.179). Genes: M768_14535 (A0A0M0F3M8)
  a fatty acyl-[ACP] + malonyl-[ACP] + H(+) = a 3-oxoacyl-[ACP] + holo-[ACP] + CO2 [RHEA:22836]
  (9Z)-hexadecenoyl-[ACP] + malonyl-[ACP] + H(+) = 3-oxo-(11Z)-octadecenoyl-[ACP] + holo-[ACP] + CO2 [RHEA:55040]
Other members. Genes: acpP (M768_14540, A0A0M0F3L6)
